# Phenylalanine, tyrosine and tryptophan biosynthesis - Leeuwenhoekiella palythoae
KEGG pathway lpal00400
Organism: Leeuwenhoekiella palythoae (Prokaryotes > Bacteria > Bacteroidota > Leeuwenhoekiella)
Derived from the reference map by orthology, which does not show that the pathway is active here.
Only part of this genome's gene assignments is listed here.
Class: Metabolism > Amino acid metabolism

[Tryptophan biosynthesis, chorismate => tryptophan (module M00023, complete in this genome)]
1. Chorismate => Anthranilate. Chorismate + Ammonia <=> Anthranilate + Pyruvate + H2O (R00985, EC 4.1.3.27). Catalysed by anthranilate synthase component I: LDL79_02885; anthranilate synthase component II: LDL79_02890. Alternatively: Chorismate + L-Glutamine <=> Anthranilate + Pyruvate + L-Glutamate (R00986, EC 4.1.3.27). Catalysed by anthranilate synthase component I: LDL79_02885; anthranilate synthase component II: LDL79_02890.
2. Anthranilate <=> N-(5-Phospho-D-ribosyl)anthranilate. N-(5-Phospho-D-ribosyl)anthranilate + Diphosphate <=> Anthranilate + 5-Phospho-alpha-D-ribose 1-diphosphate (R01073, EC 2.4.2.18). Catalysed by anthranilate phosphoribosyltransferase: trpD (LDL79_02895).
3. N-(5-Phospho-D-ribosyl)anthranilate <=> 1-(2-Carboxyphenylamino)-1-deoxy-D-ribulose 5-phosphate (R03509, EC 5.3.1.24). Catalysed by phosphoribosylanthranilate isomerase: LDL79_02905.
4. 1-(2-Carboxyphenylamino)-1-deoxy-D-ribulose 5-phosphate <=> Indoleglycerol phosphate. 1-(2-Carboxyphenylamino)-1-deoxy-D-ribulose 5-phosphate <=> Indoleglycerol phosphate + CO2 + H2O (R03508, EC 4.1.1.48). Catalysed by indole-3-glycerol phosphate synthase: trpC (LDL79_02900).
5. Indoleglycerol phosphate <=> L-Tryptophan. L-Serine + Indoleglycerol phosphate <=> L-Tryptophan + D-Glyceraldehyde 3-phosphate + H2O (R02722, EC 4.2.1.20). Catalysed by tryptophan synthase alpha chain: trpA (LDL79_02920); tryptophan synthase beta chain: trpB (LDL79_02910).

[Shikimate pathway, phosphoenolpyruvate + erythrose-4P => chorismate (module M00022, partly present)]
1. Phosphoenolpyruvate + D-Erythrose 4-phosphate => 2-Dehydro-3-deoxy-D-arabino-heptonate 7-phosphate. Reaction R01826.
2. 2-Dehydro-3-deoxy-D-arabino-heptonate 7-phosphate => 3-Dehydroquinate. 2-Dehydro-3-deoxy-D-arabino-heptonate 7-phosphate <=> 3-Dehydroquinate + Orthophosphate (R03083, EC 4.2.3.4). Catalysed by 3-dehydroquinate synthase: aroB (LDL79_16335).
3. 3-Dehydroquinate <=> 3-Dehydroshikimate. 3-Dehydroquinate <=> 3-Dehydroshikimate + H2O (R03084, EC 4.2.1.10). Catalysed by 3-dehydroquinate dehydratase II: aroQ (LDL79_00805).
4. 3-Dehydroshikimate <=> Shikimate. Reaction R02413.
5. Shikimate => Shikimate 3-phosphate. ATP + Shikimate <=> ADP + Shikimate 3-phosphate (R02412, EC 2.7.1.71). Catalysed by shikimate kinase: LDL79_12430.
6. Shikimate 3-phosphate <=> 5-O-(1-Carboxyvinyl)-3-phosphoshikimate. Phosphoenolpyruvate + Shikimate 3-phosphate <=> Orthophosphate + 5-O-(1-Carboxyvinyl)-3-phosphoshikimate (R03460, EC 2.5.1.19). Catalysed by 3-phosphoshikimate 1-carboxyvinyltransferase: LDL79_04815.
7. 5-O-(1-Carboxyvinyl)-3-phosphoshikimate => Chorismate. 5-O-(1-Carboxyvinyl)-3-phosphoshikimate <=> Chorismate + Orthophosphate (R01714, EC 4.2.3.5). Catalysed by chorismate synthase: aroC (LDL79_01700).

[Phenylalanine biosynthesis, chorismate => phenylpyruvate => phenylalanine (module M00024, partly present)]
1. Chorismate <=> Prephenate (R01715, EC 5.4.99.5). Catalysed by chorismate mutase: LDL79_04855.
2. Prephenate => Phenylpyruvate. Prephenate <=> Phenylpyruvate + H2O + CO2 (R01373, EC 4.2.1.51). Catalysed by prephenate dehydratase: LDL79_04870.
3. Phenylpyruvate <=> L-Phenylalanine. L-Phenylalanine + 2-Oxoglutarate <=> Phenylpyruvate + L-Glutamate (R00694, EC 2.6.1.1, 2.6.1.9). Catalysed by aspartate aminotransferase: LDL79_04340, LDL79_12275; histidinol-phosphate aminotransferase: LDL79_15730, hisC (LDL79_16225).

[Tyrosine biosynthesis, chorismate => HPP => tyrosine (module M00025, partly present)]
1. Chorismate <=> Prephenate. Reaction R01715 (LDL79_04855), as in step 1 of module M00024.
2. Prephenate <=> 3-(4-Hydroxyphenyl)pyruvate. Prephenate + NAD+ <=> 3-(4-Hydroxyphenyl)pyruvate + CO2 + NADH + H+ (R01728, EC 1.3.1.12). Catalysed by prephenate dehydrogenase: LDL79_04860.
3. 3-(4-Hydroxyphenyl)pyruvate <=> L-Tyrosine. L-Tyrosine + 2-Oxoglutarate <=> 3-(4-Hydroxyphenyl)pyruvate + L-Glutamate (R00734, EC 2.6.1.1, 2.6.1.9). Catalysed by aspartate aminotransferase: LDL79_04340, LDL79_12275; histidinol-phosphate aminotransferase: LDL79_15730, hisC.

[Further reactions]
L-Arogenate => L-Phenylalanine. L-Arogenate <=> L-Phenylalanine + H2O + CO2 (R00691, EC 4.2.1.51). Catalysed by prephenate dehydratase: LDL79_04870.
Indoleglycerol phosphate <=> Indole. Indoleglycerol phosphate <=> Indole + D-Glyceraldehyde 3-phosphate (R02340, EC 4.2.1.20). Catalysed by tryptophan synthase alpha chain: trpA; tryptophan synthase beta chain: trpB.
Indole => L-Tryptophan. L-Serine + Indole <=> L-Tryptophan + H2O (R00674, EC 4.2.1.20). Catalysed by tryptophan synthase alpha chain: trpA; tryptophan synthase beta chain: trpB.
L-Phenylalanine => L-Tyrosine. Tetrahydrobiopterin + L-Phenylalanine + Oxygen <=> Dihydrobiopterin + L-Tyrosine + H2O (R01795, EC 1.14.16.1). Catalysed by phenylalanine-4-hydroxylase: LDL79_10415.

[Modules complete in this genome]
Tryptophan biosynthesis, chorismate => tryptophan (M00023)
